# Chromatin organisation > nucleosome remodeling > SWI/SNF chromatin remodeling complexes > BAF-type modules > component BRD

Organism: Spirodela polyrhiza
Source: MapMan bin assignment (MapMan store resource 545)

Genes assigned to this bin (2):
- spipo1g0055900
- spipo14g0048600

Identifier: 12.4.1.2.2
Parent bin: Chromatin organisation > nucleosome remodeling > SWI/SNF chromatin remodeling complexes > BAF-type modules
